Heme O biosynthesis in Ancylobacter aquaticus

Class: Porphyrin-containing compound metabolism. Proteins placed by automatic annotation (unreviewed entries).

Sub-pathway: heme O from protoheme
Step 1 of 1: heme o synthase (EC 2.5.1.141). Genes: ctaB (EV667_1285, A0A4R1ID16)
  heme b + (2E,6E)-farnesyl diphosphate + H2O = Fe(II)-heme o + diphosphate [RHEA:28070]
